A KEGG organism pathway
Organism: Pseudofrankia inefficax (Prokaryotes > Bacteria > Actinomycetota > Pseudofrankia)
Projected from a reference pathway through KEGG orthologs, so not all of it need apply to this organism.

[Reactions]
  Nitrite => Ammonia. Ammonia + 3 NAD+ + 2 H2O <=> Nitrite + 3 NADH + 3 H+ (R00787, EC 1.7.1.15). Catalysed by nitrite reductase (NADH) large subunit: FraEuI1c_4513; nitrite reductase (NADH) small subunit: FraEuI1c_4514.
  Ammonia => L-Glutamine. ATP + L-Glutamate + Ammonia <=> ADP + Orthophosphate + L-Glutamine (R00253, EC 6.3.1.2). Catalysed by glutamine synthetase: FraEuI1c_1746, FraEuI1c_1749, FraEuI1c_1750, FraEuI1c_5161, FraEuI1c_6813.
  L-Glutamate <=> Ammonia. L-Glutamate + NAD+ + H2O <=> 2-Oxoglutarate + Ammonia + NADH + H+ (R00243, EC 1.4.1.2, 1.4.1.3). Catalysed by glutamate dehydrogenase (NAD(P)+): FraEuI1c_0145; glutamate dehydrogenase: FraEuI1c_4640.
  L-Glutamate <=> Ammonia. L-Glutamate + NADP+ + H2O <=> 2-Oxoglutarate + Ammonia + NADPH + H+ (R00248, EC 1.4.1.13, 1.4.1.3). Catalysed by glutamate dehydrogenase (NAD(P)+): FraEuI1c_0145; glutamate synthase (NADPH) large chain: FraEuI1c_4967; glutamate synthase (NADPH) small chain: FraEuI1c_4966.
  L-Glutamine => L-Glutamate. 2 L-Glutamate + NADP+ <=> L-Glutamine + 2-Oxoglutarate + NADPH + H+ (R00114, EC 1.4.1.13). Catalysed by glutamate synthase (NADPH) large chain: FraEuI1c_4967; glutamate synthase (NADPH) small chain: FraEuI1c_4966.
  CO2 => HCO3-. HCO3- + H+ <=> CO2 + H2O (R10092, EC 4.2.1.1). Catalysed by carbonic anhydrase: FraEuI1c_3054, FraEuI1c_1305.
  HCO3- + Cyanate => Carbamate. Cyanate + H+ + HCO3- <=> CO2 + Carbamate (R03546, EC 4.2.1.104). Catalysed by cyanate lyase: FraEuI1c_4503.
  2-Nitropropane => Nitrite. Ethylnitronate + Oxygen + Reduced FMN <=> Acetaldehyde + Nitrite + FMN + H2O (R00025, EC 1.13.12.16). Catalysed by nitronate monooxygenase: FraEuI1c_3509, FraEuI1c_4232.

[Other genes on the map]
  FraEuI1c_4521: major facilitator superfamily MFS_1 [K02575]
  FraEuI1c_3196: major facilitator superfamily MFS_1 [K02575]

Name of this pathway: Nitrogen metabolism - Pseudofrankia inefficax
KEGG pathway fri00910
Class: Metabolism > Energy metabolism
